Organism: Pseudomonas caspiana. Proteins placed by automatic annotation (unreviewed entries).

Sub-pathway: menaquinol from 1,4-dihydroxy-2-naphthoate
Step 2 of 2: demethylmenaquinone methyltransferase (EC 2.1.1.163); 2-methoxy-6-polyprenyl-1,4-benzoquinol methylase (EC 2.1.1.201). Genes: ubiE (AUC60_26125, A0A1Y3NTG0)
  a 2-demethylmenaquinol + S-adenosyl-L-methionine = a menaquinol + S-adenosyl-L-homocysteine + H(+) [RHEA:42640]
  a 2-methoxy-6-(all-trans-polyprenyl)benzene-1,4-diol + S-adenosyl-L-methionine = a 5-methoxy-2-methyl-3-(all-trans-polyprenyl)benzene-1,4-diol + S-adenosyl-L-homocysteine + H(+) [RHEA:28286]

Pathway: menaquinone biosynthesis (quinol/quinone metabolism) in Pseudomonas caspiana.
